Pantothenate and CoA biosynthesis in Oleispira sp.
Subsystem of Oleispira_sp__MAG_01__testmultiplegenomes_RAST_fbamodel_SEED_model (TheMEMOLab/SalmonMicrobialGenomeAtlas_SMGA), a genome-scale metabolic model of Oleispira sp.. It holds 13 reactions and 10 genes.
The model file names no subsystems; reactions are grouped by the subsystem or pathway that their identifiers have in BiGG, VMH, KEGG or MetaCyc, so a group may be only a fragment of its pathway.

- CoA + apo-ACP <=> Adenosine 3-5-bisphosphate + ACP in the cytosol_0. CoA:apo-[acyl-carrier-protein] pantetheinephosphotransferase (EC 2.7.8.-, 2.7.8.7), encoded by Oleispira_sp._MAG_01__testmultiplegenomes.RAST.CDS.1336.
- ATP + PAN => ADP + H+ + 4-phosphopantothenate in the cytosol_0. ATP:pantothenate 4'-phosphotransferase (EC 2.7.1.33), encoded by Oleispira_sp._MAG_01__testmultiplegenomes.RAST.CDS.938.
- CTP + L-Cysteine + 4-phosphopantothenate => PPi + CMP + 2 H+ + (R)-4'-Phosphopantothenoyl-L-cysteine in the cytosol_0. 4 Phosphopantothenate L cysteine ligase (EC 6.3.2.5), encoded by Oleispira_sp._MAG_01__testmultiplegenomes.RAST.CDS.2121.
- H+ + (R)-4'-Phosphopantothenoyl-L-cysteine => CO2 + Phosphopantetheine in the cytosol_0. N-[(R)-4'-Phosphopantothenoyl]-L-cysteine carboxy-lyase (EC 4.1.1.36), encoded by Oleispira_sp._MAG_01__testmultiplegenomes.RAST.CDS.2121.
- ATP + Phosphopantetheine => PPi + Dephospho-CoA in the cytosol_0. ATP:pantetheine-4'-phosphate adenylyltransferase (EC 2.7.7.3), encoded by Oleispira_sp._MAG_01__testmultiplegenomes.RAST.CDS.984.
- ATP + Dephospho-CoA => ADP + CoA + H+ in the cytosol_0. ATP:dephospho-CoA 3'-phosphotransferase (EC 2.7.1.24), encoded by Oleispira_sp._MAG_01__testmultiplegenomes.RAST.CDS.2415.
- ATP + L-Cysteine + 4-phosphopantothenate => PPi + AMP + 2 H+ + (R)-4'-Phosphopantothenoyl-L-cysteine in the cytosol_0. 4 Phosphopantothenate L cysteine ligase (EC 6.3.2.5, 6.3.2.51), encoded by Oleispira_sp._MAG_01__testmultiplegenomes.RAST.CDS.2121.
- ATP + N-Pantothenoylcysteine => ADP + H+ + (R)-4'-Phosphopantothenoyl-L-cysteine in the cytosol_0. ATP:pantothenate 4'-phosphotransferase (EC 2.7.1.33), encoded by Oleispira_sp._MAG_01__testmultiplegenomes.RAST.CDS.938.
- NADP + Pantoate <=> NADPH + H+ + 2-Dehydropantoate in the cytosol_0. Pantoate NADP plus 2 oxidoreductase (EC 1.1.1.169), encoded by Oleispira_sp._MAG_01__testmultiplegenomes.RAST.CDS.3366.
- H2O + 3-Methyl-2-oxobutanoate + 5-10-Methylenetetrahydrofolate <=> Tetrahydrofolate + 2-Dehydropantoate in the cytosol_0. 5 10 Methylenetetrahydrofolate 3 methyl 2 oxobutanoate hydroxymethyltransferase (EC 2.1.2.11), encoded by Oleispira_sp._MAG_01__testmultiplegenomes.RAST.CDS.1880.
- ATP + Pantetheine => ADP + H+ + Phosphopantetheine in the cytosol_0. ATP:pantothenate 4'-phosphotransferase (EC 2.7.1.33, 2.7.1.34), encoded by Oleispira_sp._MAG_01__testmultiplegenomes.RAST.CDS.938.
- NADPH + H+ + ALCTT <=> NADP + 2,3-Dihydroxy-isovalerate in the cytosol_0. 2,3-Dihydroxy-3-methylbutanoate:NADP+ oxidoreductase (isomerizing) (EC 1.1.1.86), encoded by Oleispira_sp._MAG_01__testmultiplegenomes.RAST.CDS.1200 or Oleispira_sp._MAG_01__testmultiplegenomes.RAST.CDS.523.
- 2,3-Dihydroxy-isovalerate => H2O + 3-Methyl-2-oxobutanoate in the cytosol_0. 2,3-Dihydroxy-3-methylbutanoate hydro-lyase (EC 4.2.1.9), encoded by Oleispira_sp._MAG_01__testmultiplegenomes.RAST.CDS.393.